TCA cycle in Sphingobium indicum UT26S

Genome GCF_000091125.1 (Alphaproteobacteria); 13 of 16 orthologous groups present.

- GltA, Citrate synthase (COG0372; EC 2.3.3.16): SJA_RS04200 (WP_007687747.1, 428 aa)
- AcnA, Aconitase A (COG1048; EC 4.2.1.3): SJA_RS10985 (WP_013040561.1, 889 aa)
- Icd, Isocitrate dehydrogenase (COG0538; EC 1.1.1.42): SJA_RS11485 (WP_013040635.1, 406 aa)
- LeuB, Isocitrate dehydrogenase (COG0473; EC 1.1.1.42): SJA_RS10590 (WP_013040496.1, 348 aa)
- SucA, 2-oxoglutarate dehydrogenase complex, dehydrogenase (E1) component (COG0567; EC 1.2.4.2): SJA_RS11540 (WP_013040646.1, 936 aa)
- SucD, Succinyl-CoA synthetase, alpha subunit (COG0074; EC 6.2.1.5): SJA_RS11545 (WP_007684281.1, 294 aa)
- SucC, Succinyl-CoA synthetase, beta subunit (COG0045; EC 6.2.1.5): SJA_RS05455 (WP_007684713.1, 399 aa)
- SdhA, Succinate dehydrogenase, flavoprotein subunit (COG1053; EC 1.3.5.1): SJA_RS05040 (WP_013039529.1, 604 aa), SJA_RS18655 (WP_013053973.1, 566 aa)
- SdhB/FrdB, Succinate dehydrogenase, Fe-S protein subunit (COG0479; EC 1.3.5.1): SJA_RS11565 (WP_007684273.1, 262 aa)
- TtdA, Fumarate hydratase class I, N-terminal domain (COG1951; EC 4.2.1.2): SJA_RS15190 (WP_013041314.1, 506 aa)
- FumA, Fumarate hydratase class I, C-terminal domain (COG1838; EC 4.2.1.2): SJA_RS15190 (WP_013041314.1, 506 aa)
- FumC, Fumarase hydratase, class II (COG0114; EC 4.2.1.2): SJA_RS07345 (WP_041385847.1, 461 aa)
- Mdh, Malate dehydrogenase (COG0039; EC 1.1.1.37): SJA_RS11550 (WP_007684279.1, 320 aa)
Not found in this genome: AcnB (COG1049), IcdM (COG2838), AllD (COG2055)
